# Cyanoamino acid metabolism - Cucurbita moschata (crookneck pumpkin)
KEGG pathway cmos00460
Organism: Cucurbita moschata (crookneck pumpkin) (Eukaryotes > Plants > Eudicots > Cucumber family)
Projected from a reference pathway through KEGG orthologs, so not all of it need apply to this organism.
Class: Metabolism > Metabolism of other amino acids

[Reactions]
Formamide => Ammonia. Formamide + H2O <=> Formate + Ammonia (R00524, EC 3.5.1.49). Catalysed by formamidase: 111453252.
Hydrogen cyanide + L-Cysteine => 3-Cyano-L-alanine. L-Cysteine + Hydrogen cyanide <=> Hydrogen sulfide + 3-Cyano-L-alanine (R03524, EC 4.4.1.9). Catalysed by L-3-cyanoalanine synthase/ cysteine synthase: 111460401.
3-Cyano-L-alanine => L-Aspartate. 3-Cyano-L-alanine + 2 H2O <=> L-Aspartate + Ammonia (R00486, EC 3.5.5.4). Catalysed by beta-cyano-L-alanine hydratase/nitrilase: 111434356.
L-Asparagine => L-Aspartate. L-Asparagine + H2O <=> L-Aspartate + Ammonia (R00485, EC 3.5.1.1). Catalysed by L-asparaginase / beta-aspartyl-peptidase: 111441019, 111446743.
3-Cyano-L-alanine => L-Asparagine. L-Asparagine <=> 3-Cyano-L-alanine + H2O (R01267, EC 3.5.5.4, 4.2.1.65). Catalysed by beta-cyano-L-alanine hydratase/nitrilase: 111434356.
3-Cyano-L-alanine => gamma-Glutamyl-beta-cyanoalanine. 3-Cyano-L-alanine + L-Glutamate <=> gamma-Glutamyl-beta-cyanoalanine + H2O (R03970, EC 2.3.2.2). Catalysed by gamma-glutamyltranspeptidase / glutathione hydrolase / leukotriene-C4 hydrolase: 111450289, 111463200.
3-Aminopropiononitrile => gamma-Glutamyl-beta-aminopropiononitrile. 3-Aminopropiononitrile + L-Glutamate <=> gamma-Glutamyl-beta-aminopropiononitrile + H2O (R03971, EC 2.3.2.2). Catalysed by gamma-glutamyltranspeptidase / glutathione hydrolase / leukotriene-C4 hydrolase: 111450289, 111463200.
Dhurrin => (S)-4-Hydroxymandelonitrile. Dhurrin + H2O <=> (S)-4-Hydroxymandelonitrile + beta-D-Glucose (R10035, EC 3.2.1.21). Catalysed by beta-glucosidase: 111434571, 111446804, 111451989, 111461424, 111462687; beta-glucosidase: 111437010, 111454342, 111454423; beta-glucosidase: 111431512, 111436072, 111441704, 111442578.
Glycine <=> L-Serine. 5,10-Methylenetetrahydrofolate + Glycine + H2O <=> Tetrahydrofolate + L-Serine (R00945, EC 2.1.2.1). Catalysed by glycine hydroxymethyltransferase: 111430628, 111437673, 111446415, 111447145, 111447665, 111452985, 111454159, 111454161, 111454162, 111460192, 111463592, 111464434.
Mandelonitrile => Hydrogen cyanide. Mandelonitrile <=> Hydrogen cyanide + Benzaldehyde (R01767, EC 4.1.2.10). Catalysed by (R)-mandelonitrile lyase: 111436113, 111436125, 111436223, 111444087, 111450816, 111464460.
Prunasin => Mandelonitrile. Prunasin + H2O <=> Mandelonitrile + D-Glucose (R02558, EC 3.2.1.21). Catalysed by beta-glucosidase: 111434571, 111446804, 111451989, 111461424, 111462687; beta-glucosidase: 111437010, 111454342, 111454423; beta-glucosidase: 111431512, 111436072, 111441704, 111442578.
Amygdalin => Prunasin. Prunasin + D-Glucose <=> Amygdalin + H2O (R02985, EC 3.2.1.21). Catalysed by beta-glucosidase: 111434571, 111446804, 111451989, 111461424, 111462687; beta-glucosidase: 111437010, 111454342, 111454423; beta-glucosidase: 111431512, 111436072, 111441704, 111442578.
Lotaustralin => (2R)-2-Hydroxy-2-methylbutanenitrile. Lotaustralin + H2O <=> (2R)-2-Hydroxy-2-methylbutanenitrile + beta-D-Glucose (R10039, EC 3.2.1.21). Catalysed by beta-glucosidase: 111434571, 111446804, 111451989, 111461424, 111462687; beta-glucosidase: 111437010, 111454342, 111454423; beta-glucosidase: 111431512, 111436072, 111441704, 111442578.
Linamarin => Acetone cyanohydrin. Linamarin + H2O <=> Acetone cyanohydrin + beta-D-Glucose (R10040, EC 3.2.1.21). Catalysed by beta-glucosidase: 111434571, 111446804, 111451989, 111461424, 111462687; beta-glucosidase: 111437010, 111454342, 111454423; beta-glucosidase: 111431512, 111436072, 111441704, 111442578.
